A KEGG organism pathway
Organism: Flammeovirgaceae bacterium (Prokaryotes > Bacteria > Bacteroidota > unclassified Flammeovirgaceae)
The steps and any description are KEGG's general ones. This genome's genes are matched to them by orthology.

Reactions
  Succinate + Quinone => Fumarate + Hydroquinone. Quinone + Succinate <=> Hydroquinone + Fumarate (R02164, EC 1.3.5.1). Catalysed by succinate dehydrogenase flavoprotein subunit: sdhA (D770_06670); succinate dehydrogenase iron-sulfur subunit: D770_06675; succinate dehydrogenase cytochrome b subunit: D770_06665.
  Ubiquinone + NADH + H+ => Ubiquinol + NAD+. Ubiquinone + NADH + H+ + 4 H+ <=> Ubiquinol + NAD+ + 4 H+ (R11945, EC 7.1.1.2). Catalysed by NADH-quinone oxidoreductase subunit B: D770_08140; NADH-quinone oxidoreductase subunit C: D770_08135; NADH-quinone oxidoreductase subunit D: D770_08120; NADH-quinone oxidoreductase subunit H: D770_19670; NADH-quinone oxidoreductase subunit J: D770_19680; NADH-quinone oxidoreductase subunit L: D770_19690; NADH-quinone oxidoreductase subunit M: D770_19695; NAD(P)H-quinone oxidoreductase subunit 4L: D770_19685.

Other genes on the map
  D770_20860: cytochrome c class I [K00406]
  D770_18675: cytochrome bd-type quinol oxidase subunit 1 [K00425; EC 7.1.1.7]
  D770_18680: cytochrome bd ubiquinol oxidase subunit II [K00426; EC 7.1.1.7]
  D770_26480: polyphosphate kinase [K00937; EC 2.7.4.1]
  D770_01705: inorganic pyrophosphatase [K01507; EC 3.6.1.1]
  D770_13900: ATP synthase F0 subcomplex subunit B [K02109]
  D770_13890: proton translocating ATP synthase, F1 subunit alpha [K02111; EC 7.1.2.2, 7.2.2.1]
  D770_10990: ATP synthase F1 subcomplex subunit beta [K02112; EC 7.1.2.2, 7.2.2.1]
  D770_26980: protoheme ix farnesyltransferase [K02257; EC 2.5.1.141]
  D770_22245: cytochrome oxidase assembly [K02259; EC 1.17.99.9]
  D770_26975: cytochrome oxidase assembly [K02259; EC 1.17.99.9]
  D770_26970: cytochrome c oxidase subunit I [K02274; EC 7.1.1.9]
  D770_26965: heme\/copper-type cytochrome\/quinol oxidase subunit 2 [K02275; EC 7.1.1.9]
  D770_14880: heme\/copper-type cytochrome\/quinol oxidase, subunit 3 [K02276; EC 7.1.1.9]
  D770_26985: cytochrome c oxidase subunit III [K02276; EC 7.1.1.9]
  D770_26990: heme\/copper-type cytochrome\/quinol oxidase, subunit 3 [K02276; EC 7.1.1.9]
  D770_26995: hypothetical protein [K02277; EC 7.1.1.9]
  D770_16660: fad-dependent pyridine nucleotide-disulfide oxidoreductase [K03885; EC 1.6.5.9]
  D770_23330: NADH dehydrogenase, FAD-containing subunit [K03885; EC 1.6.5.9]
  D770_20850: bifunctional cbb3-type cytochrome c oxidase subunit I\/II [K15862; EC 7.1.1.9]
  D770_08700: PvdS [K22468; EC 2.7.4.34]

This pathway is Oxidative phosphorylation - Flammeovirgaceae bacterium.
KEGG pathway fbt00190
Class: Metabolism > Energy metabolism

Modules complete in this genome
  Cytochrome c oxidase, prokaryotes (M00155)
  F-type ATPase, prokaryotes and chloroplasts (M00157)
